Protein homeostasis > ubiquitin-proteasome system > membrane-associated protein degradation > ER-associated protein degradation (ERAD)
Zostera marina, MapMan bin assignment (PLAZA 5.0)

Identifier: 19.2.4.2
Parent bin: Protein homeostasis > ubiquitin-proteasome system > membrane-associated protein degradation
Child terms with annotated genes: Protein homeostasis > ubiquitin-proteasome system > membrane-associated protein degradation > ER-associated protein degradation (ERAD) > HRD1 E3 ubiquitin ligase complex (8); Protein homeostasis > ubiquitin-proteasome system > membrane-associated protein degradation > ER-associated protein degradation (ERAD) > substrate extraction (4); Protein homeostasis > ubiquitin-proteasome system > membrane-associated protein degradation > ER-associated protein degradation (ERAD) > substrate processing (4); Protein homeostasis > ubiquitin-proteasome system > membrane-associated protein degradation > ER-associated protein degradation (ERAD) > delivery to proteasome (5)

Protein homeostasis > ubiquitin-proteasome system > membrane-associated protein degradation > ER-associated protein degradation (ERAD) > HRD1 E3 ubiquitin ligase complex (8):
- Zosma04g15230
- Zosma05g32790
- Zosma01g16520
- Zosma05g21160
- Zosma06g30170
- Zosma05g29940
- Zosma06g27220
- Zosma05g01190

Protein homeostasis > ubiquitin-proteasome system > membrane-associated protein degradation > ER-associated protein degradation (ERAD) > substrate extraction (4):
- Zosma04g03270
- Zosma05g13250
- Zosma05g13180
- Zosma01g34530

Protein homeostasis > ubiquitin-proteasome system > membrane-associated protein degradation > ER-associated protein degradation (ERAD) > substrate processing (4):
- Zosma05g07910
- Zosma05g20840
- Zosma06g01730
- Zosma06g09990

Protein homeostasis > ubiquitin-proteasome system > membrane-associated protein degradation > ER-associated protein degradation (ERAD) > delivery to proteasome (5):
- Zosma06g28650
- Zosma03g08920
- Zosma04g21410
- Zosma05g17390
- Zosma01g09920
